Secondary metabolism > terpenoids > mevalonate pathway > mevalonate kinase
Oryza sativa Kitaake, MapMan bin assignment (PLAZA 5.0)

Identifier: 9.1.1.4
Parent bin: Secondary metabolism > terpenoids > mevalonate pathway

Genes assigned to this bin (1):
- OsKitaake10g057100
